MapMan bin: External stimuli response > toxic compounds > arsenic > glutathione-mediated detoxification
Species: Chlamydomonas reinhardtii
Database: MapMan bin assignment (PLAZA 5.0)
Identifier: 26.7.2.3
Parent bin: External stimuli response > toxic compounds > arsenic
Child terms with annotated genes: External stimuli response > toxic compounds > arsenic > glutathione-mediated detoxification > phytochelatin synthase (PCS) (2)

External stimuli response > toxic compounds > arsenic > glutathione-mediated detoxification > phytochelatin synthase (PCS) (2):
- CHLRE_14g629960v5 (uncharacterized protein)
- CHLRE_07g319500v5 (uncharacterized protein)
